FMN biosynthesis in Flavobacterium nitrogenifigens

Class: Cofactor biosynthesis. Proteins placed by automatic annotation (unreviewed entries).

Sub-pathway: FMN from riboflavin (ATP route)
Step 1 of 1: riboflavin kinase (EC 2.7.1.26); FAD synthase (EC 2.7.7.2). Genes: SAMN06265220_102855 (A0A521D290), HNP37_001083 (A0A7W7IUX8)
  riboflavin + ATP = FMN + ADP + H(+) [RHEA:14357]
  FMN + ATP + H(+) = FAD + diphosphate [RHEA:17237]
